# Protein modification > S-glutathionylation > glutaredoxin

Organism: Oryza sativa Japonica Group
Source: MapMan bin assignment (MapMan store resource 541)

Genes assigned to this bin (23):
chrun.fgenesh.mrna.94, LOC107275706, LOC107276177, LOC107278423, LOC4325734, LOC4326324, LOC4326522, LOC4327316, LOC4327691, LOC4329462, LOC4329999, LOC4330145, LOC4335686, LOC4336354, LOC4338050, LOC4341733, LOC4351046, LOC4352425, LOC4352426, LOC9269297, LOC9269420, LOC9269479, LOC9269626

Identifier: 18.8.1
Parent bin: Protein modification > S-glutathionylation
